Fatty acid beta-oxidation in Plantimonas leprariae

Class: Lipid metabolism. Proteins placed by automatic annotation (unreviewed entries).

Member: 3-hydroxyacyl-CoA dehydrogenase (EC 1.1.1.35). Genes: F6X38_20985 (A0A7V7TUL7)
  a (3S)-3-hydroxyacyl-CoA + NAD(+) = a 3-oxoacyl-CoA + NADH + H(+) [RHEA:22432]
